CTP biosynthesis via de novo pathway in Chryseobacterium panacisoli

Class: Pyrimidine metabolism. Proteins placed by automatic annotation (unreviewed entries).

Sub-pathway: UDP from UMP (UMPK route)
Step 1 of 1: UMP kinase (EC 2.7.4.22). Genes: pyrH (FW781_00385, A0A5D8ZW06)
  UMP + ATP = UDP + ADP [RHEA:24400]

Sub-pathway: CTP from UDP
Step 2 of 2: CTP synthase (glutamine hydrolyzing) (EC 6.3.4.2). Genes: pyrG (FW781_09130, A0A5D8ZZ74)
  UTP + L-glutamine + ATP + H2O = CTP + L-glutamate + ADP + phosphate + 2 H(+) [RHEA:26426]
  L-glutamine + H2O = L-glutamate + NH4(+) [RHEA:15889]
  UTP + NH4(+) + ATP = CTP + ADP + phosphate + 2 H(+) [RHEA:16597]
